PRPP biosynthesis I

Organism: Solanum tuberosum
Source: Plant Reactome R-STU-1119278

Inferred computationally, by protein orthology, from the curated rice pathway; names of forms and residue numbers follow that pathway's proteins.

Part of: Nucleotide metabolism

Steps:

Step 1. ribose-phosphate diphosphokinase
Reaction: ATP + R5P -> AMP + PRPP
Takes place in: cytosol
Enzyme or catalyst: ribose phosphate diphosphokinase, ribose phosphate diphosphokinase activity (EC 2.7.6.1)
Where:
  R5P = D-ribofuranose 5-phosphate(2-)
  PRPP = 5-O-phosphonato-alpha-D-ribofuranosyl diphosphate(5-)
  ribose phosphate diphosphokinase = any of LOC102586346, Homologues of phosphoribosyl transferase (LOC_OS02G48390.1)
  Homologues of phosphoribosyl transferase (LOC_OS02G48390.1) = any of LOC102601048, PGSC0003DMG400021283

Participating genes (3): LOC102586346, LOC102601048, PGSC0003DMG400021283